Disease: secretory diarrhea
Species: Mus musculus
Database: Rat Genome Database disease ontology annotations
Description: A diarrhea where there is an increase in the active secretion, or there is an inhibition of absorption causing little to no structural damage. The most common cause of this type of diarrhea is a cholera toxin that stimulates the secretion of anions, especially chloride ions.
Identifier: DOID:0050129
Parent terms: is a diarrhea
Child terms with annotated genes: congenital secretory chloride diarrhea 1 (1); congenital secretory sodium diarrhea 8 (1); congenital malabsorptive diarrhea 4 (1); congenital secretory sodium diarrhea 3 (1); immune dysregulation-polyendocrinopathy-enteropathy-X-linked syndrome (2)
Evidence codes: ISO sequence orthology

Genes annotated directly (1):
- Epcam (epithelial cell adhesion molecule): ISO from ClinVar PMID:23462293

Further genes annotated to more specific terms (6):
Dock8, Foxp3, Neurog3, Slc26a3, Slc9a3, Spint2
